Androgen metabolism in Homo sapiens
Subsystem of HepG2 (ecModels, cell_lines), a genome-scale metabolic model of Homo sapiens. It holds 16 reactions and 15 genes.

- 4-androstene-3,17-dione + H+ + NADPH → NADP+ + testosterone in the cytosol. HMR_1973 (EC 1.1.1.62, 1.1.1.64), encoded by HSD17B2 or HSD17B7 or HSD17B12 or AKR1C3 or HSD17B11 or HSD17B8.
- H+ + NADPH + testosterone → 5-alpha-dihydrotestosterone + NADP+ in the cytosol. 3-Oxo-5Alpha-Steroid 4-Dehydrogenase (NADP+) (EC 1.3.1.22), encoded by SRD5A3 or SRD5A1.
- 5-alpha-dihydrotestosterone + sulfate ⇌ 5alpha-dihydrotestosterone-sulfate + H2O in the cytosol. HMR_2025 (EC 3.1.6.2), encoded by STS.
- 4-androstene-3,17-dione + H+ + NADPH → NADP+ + testosterone in the endoplasmic reticulum. HMR_1974 (EC 1.1.1.62, 1.1.1.64), encoded by HSD17B2 or HSD17B7 or HSD17B12 or AKR1C3 or HSD17B11 or HSD17B8.
- H+ + NADPH + testosterone → 5-alpha-dihydrotestosterone + NADP+ in the endoplasmic reticulum. HMR_1977 (EC 1.3.1.22), encoded by SRD5A3 or SRD5A1.
- 4-androstene-3,17-dione + H+ + NADPH ⇌ 5alpha-androstane-3,17-dione + NADP+ in the cytosol. Delta4-3-Oxosteroid 5Beta-Reductase (EC 1.3.1.3, 1.3.99.6), encoded by AKR1D1.
- 5alpha-androstane-3,17-dione + H+ + NADH → androsterone + NAD+ in the cytosol. 3 (Or 17)Alpha-Hydroxysteroid Dehydrogenase (EC 1.1.1.209, 1.1.1.213, 1.1.1.50), encoded by AKR1C2 or AKR1C1 or AKR1C3 or AKR1C4.
- 5alpha-androstane-3,17-dione + H+ + NADPH → androsterone + NADP+ in the cytosol. 3 (Or 17)Alpha-Hydroxysteroid Dehydrogenase (EC 1.1.1.209, 1.1.1.213, 1.1.1.50), encoded by AKR1C2 or AKR1C1 or AKR1C3 or AKR1C4.
- 4-androstene-3,17-dione + H+ + NADPH ⇌ 5alpha-androstane-3,17-dione + NADP+ in the endoplasmic reticulum. HMR_2015 (EC 1.3.1.22), encoded by SRD5A3 or SRD5A1.
- 5alpha-androstane-3,17-dione + H+ + NADH → androsterone + NAD+ in the endoplasmic reticulum. HMR_2017 (EC 1.1.1.209, 1.1.1.213, 1.1.1.50), encoded by AKR1C2 or AKR1C1 or AKR1C3 or AKR1C4.
- 5alpha-androstane-3,17-dione + H+ + NADPH → androsterone + NADP+ in the endoplasmic reticulum. HMR_2019 (EC 1.1.1.209, 1.1.1.213, 1.1.1.50), encoded by AKR1C2 or AKR1C1 or AKR1C3 or AKR1C4.
- H+ + NADPH + O2 + pregnenolone → 17alpha-hydroxypregnenolone + H2O + NADP+ in the cytosol. Steroid 17Alpha-Monooxygenase (EC 1.14.99.9), encoded by CYP17A1.
- 17alpha-hydroxypregnenolone + PAPS → 17alpha-hydroxypregnenolone sulfate + PAP in the cytosol. Alcohol Sulfotransferase (EC 2.8.2.2), encoded by SULT2B1.
- 17alpha-hydroxypregnenolone sulfate + H2O → 17alpha-hydroxypregnenolone + sulfate in the cytosol. HMR_1963 (EC 3.1.6.2), encoded by STS.
- PAPS + pregnenolone → PAP + pregnenolone sulfate in the cytosol. HMR_1952 (EC 2.8.2.2), encoded by SULT2B1.
- H2O + pregnenolone sulfate → pregnenolone + sulfate in the cytosol. HMR_1953 (EC 3.1.6.2), encoded by STS.